One subsystem of Gut microbiome atlas model msp_1142, a genome-scale metabolic model of unclassified Atopobiaceae (metagenomic species pangenome msp_1142): 10 reactions.
The model file names no subsystems; reactions are grouped by the subsystem or pathway that their identifiers have in BiGG, VMH, KEGG or MetaCyc, so a group may be only a fragment of its pathway.

- Pyruvate + L-Valine <=> L-Alanine + 3-Methyl-2-oxobutanoate in the cytosol. L-Valine:pyruvate aminotransferase (EC 2.6.1.66), no gene assigned.
- D-Citramalate <=> H2O + Citraconate in the cytosol. (R)-2-Methylmalate hydro-lyase (EC 4.2.1.35), no gene assigned.
- H2O + Citraconate <=> D-erythro-3-Methylmalate in the cytosol. rxn02751, no gene assigned.
- 2-Isopropylmalate <=> H2O + 2-Isopropylmaleate in the cytosol. 2-Isopropylmalate hydro-lyase (EC 4.2.1.33), no gene assigned.
- 3-Isopropylmalate <=> H2O + 2-Isopropylmaleate in the cytosol. 3-Isopropylmalate hydro-lyase (EC 4.2.1.33), no gene assigned.
- NADPH + H+ + 2-Oxo-3-hydroxyisovalerate => NADP + 2,3-Dihydroxy-isovalerate in the cytosol. (R)-2,3-Dihydroxy-3-methylbutanoate:NADP+ oxidoreductase (EC 1.1.1.86), no gene assigned.
- Pyruvate + H+ + 2-Oxobutyrate => CO2 + 2-Aceto-2-hydroxybutanoate in the cytosol. 2-aceto-2-hydroxybutanoate synthase (EC 4.1.3.18), no gene assigned.
- 2-Aceto-2-hydroxybutanoate <=> (R)-3-Hydroxy-3-methyl-2-oxopentanoate in the cytosol. (S)-2-Aceto-2-hydroxybutanoate:NADP+ oxidoreductase (isomerizing) (EC 1.1.1.86, 5.4.99.3), no gene assigned.
- NADPH + H+ + (R)-3-Hydroxy-3-methyl-2-oxopentanoate => NADP + 2,3-Dihydroxy-3-methylvalerate in the cytosol. (R)-2,3-Dihydroxy-3-methylpentanoate:NADP+ oxidoreductase (EC 1.1.1.86), no gene assigned.
- 2,3-Dihydroxy-3-methylvalerate => H2O + 3MOP in the cytosol. (R)-2,3-Dihydroxy-3-methylpentanoate hydro-lyase (EC 4.2.1.9), no gene assigned.

Subsystem: Valine, leucine and isoleucine biosynthesis